CDT1: predicted functional interactions
Reactome functional interaction network. Organism: Homo sapiens.

- CDT1 has a predicted functional interaction (classifier score) with AURKA (0.90), AURKB (0.96), BIRC5 (0.94), BUB1 (0.91), BUB1B (0.90), CCNA2 (0.97), CCNB1 (0.94), CCNB2 (0.95), CCNF (0.96), CDC20 (0.97), CDC25A (0.97), CDC25C (0.92), CDC45 (0.95), CDCA3 (0.94), CDCA5 (0.95), CDCA8 (0.94), CDK1 (0.97), CENPA (0.93), CENPF (0.89), CEP55 (0.93), CHAF1A (0.96), CHAF1B (0.95), CKS1B (0.94), CKS2 (0.95), DTL (0.95), FEN1 (0.91), GINS1 (0.92), GINS2 (0.98), HELLS (0.91), KIF11 (0.89), KIF14 (0.88), KIF15 (0.92), KIF18B (0.92), KIF22 (0.88), KIF23 (0.88), KIF2C (0.95), KIFC1 (0.95), MAD2L1 (0.89), MYBL2 (0.92), NCAPG (0.94), NCAPH (0.90), NDC80 (0.95), NEK2 (0.89), NUF2 (0.97), NUSAP1 (0.92), PBK (0.90), PCNA (0.93), PKMYT1 (0.96), PLK1 (0.95), POLA2 (0.91), POLD1 (0.90), PRC1 (0.93), PTTG1 (0.92), RECQL4 (0.91), RFC4 (0.88), RMI2 (0.90), RNASEH2A (0.94), SGO1 (0.91), SKA1 (0.95), SKA3 (0.89), SPAG5 (0.93), SPC24 (0.91), SPC25 (0.92), TACC3 (0.93), TPX2 (0.94), WDHD1 (0.90), ZWINT (0.96).